Terpenoid backbone biosynthesis in unclassified Succinatimonas (metagenomic species pangenome msp_2209)
Subsystem of Gut microbiome atlas model msp_2209, a genome-scale metabolic model of unclassified Succinatimonas (metagenomic species pangenome msp_2209). It holds 8 reactions.
The model file names no subsystems; reactions are grouped by the subsystem or pathway that their identifiers have in BiGG, VMH, KEGG or MetaCyc, so a group may be only a fragment of its pathway.

1. (R)-Mevalonate:NAD+ oxidoreductase (CoA-acetylating) (rxn01500), EC 1.1.1.88
   2 NAD + CoA + Mevalonic acid <=> 2 NADH + 2 H+ + HMG-CoA  (cytosol)

2. ATP:(R)-mevalonate 5-phosphotransferase (rxn01607), EC 2.7.1.36
   ATP + Mevalonic acid => ADP + 5-phosphomevalonate  (cytosol)

3. ATP:(R)-5-phosphomevalonate phosphotransferase (rxn02322), EC 2.7.4.2
   ATP + 5-phosphomevalonate <=> ADP + 5-diphosphomevalonate  (cytosol)

4. ATP:(R)-5-diphosphomevalonate carboxy-lyase (dehydrating) (rxn00829), EC 4.1.1.33
   ATP + 5-diphosphomevalonate => ADP + Phosphate + CO2 + Isopentenyldiphosphate  (cytosol)

5. Isopentenyl-diphosphate delta3-delta2-isomerase (rxn00830), EC 5.3.3.2
   Isopentenyldiphosphate <=> DMAPP  (cytosol)

6. Dimethylallyl-diphosphate:isopentenyl-diphosphate (rxn01213), EC 2.5.1.1, 2.5.1.10, 2.5.1.29
   Isopentenyldiphosphate + DMAPP => PPi + Geranyldiphosphate  (cytosol)

7. Geranyl-diphosphate:isopentenyl-diphosphate geranyltrans-transferase (rxn01466), EC 2.5.1.1, 2.5.1.10, 2.5.1.29
   Isopentenyldiphosphate + Geranyldiphosphate => PPi + Farnesyldiphosphate  (cytosol)

8. decaprenyl synthase (rxn10785), EC 2.5.1.91
   7 Isopentenyldiphosphate + Farnesyldiphosphate => 7 PPi + all trans Decaprenyl diphosphate  (cytosol)